Regulon: Aqcoe3G396900 targets
Species: Aquilegia coerulea
Database: PlantRegMap
Method: promoter scan with the factor's binding motif, no further support

Genes with the motif in their promoter (640):
Aqcoe0009s0010, Aqcoe0009s0022, Aqcoe0015s0007, Aqcoe0038s0002, Aqcoe0118s0002, Aqcoe1155s0001, Aqcoe1G004100, Aqcoe1G009700, Aqcoe1G023600, Aqcoe1G032100, Aqcoe1G032300, Aqcoe1G039500, Aqcoe1G041300, Aqcoe1G043000, Aqcoe1G045100, Aqcoe1G054600, Aqcoe1G058800, Aqcoe1G059000, Aqcoe1G061600, Aqcoe1G063600, Aqcoe1G064300, Aqcoe1G066300, Aqcoe1G072500, Aqcoe1G089900, Aqcoe1G096800,
Aqcoe1G099500, Aqcoe1G105600, Aqcoe1G111800, Aqcoe1G114200, Aqcoe1G117200, Aqcoe1G117300, Aqcoe1G119100, Aqcoe1G142300, Aqcoe1G144000, Aqcoe1G157300, Aqcoe1G158200, Aqcoe1G162800, Aqcoe1G164400, Aqcoe1G169600, Aqcoe1G169900, Aqcoe1G173900, Aqcoe1G174800, Aqcoe1G180100, Aqcoe1G187400, Aqcoe1G192300, Aqcoe1G192400, Aqcoe1G197700, Aqcoe1G200800, Aqcoe1G201200, Aqcoe1G203400,
Aqcoe1G204500, Aqcoe1G210400, Aqcoe1G217200, Aqcoe1G217300, Aqcoe1G220000, Aqcoe1G220500, Aqcoe1G221500, Aqcoe1G221600, Aqcoe1G228200, Aqcoe1G237500, Aqcoe1G242600, Aqcoe1G243000, Aqcoe1G248400, Aqcoe1G257100, Aqcoe1G263200, Aqcoe1G268400, Aqcoe1G269400, Aqcoe1G280000, Aqcoe1G280900, Aqcoe1G281800, Aqcoe1G282800, Aqcoe1G286300, Aqcoe1G286500, Aqcoe1G287000, Aqcoe1G293700,
Aqcoe1G304100, Aqcoe1G309500, Aqcoe1G314000, Aqcoe1G316700, Aqcoe1G324300, Aqcoe1G329800, Aqcoe1G332200, Aqcoe1G334600, Aqcoe1G336100, Aqcoe1G343700, Aqcoe1G350700, Aqcoe1G351900, Aqcoe1G353200, Aqcoe1G364200, Aqcoe1G365600, Aqcoe1G376300, Aqcoe1G376600, Aqcoe1G383300, Aqcoe1G387700, Aqcoe1G402000, Aqcoe1G412900, Aqcoe1G438900, Aqcoe1G467200, Aqcoe1G470900, Aqcoe1G477500,
Aqcoe1G477900, Aqcoe1G479500, Aqcoe1G481600, Aqcoe1G487900, Aqcoe1G488500, Aqcoe1G492100, Aqcoe1G499400, Aqcoe1G499900, Aqcoe2G000600, Aqcoe2G001500, Aqcoe2G002500, Aqcoe2G020700, Aqcoe2G022200, Aqcoe2G027900, Aqcoe2G030800, Aqcoe2G033100, Aqcoe2G034200, Aqcoe2G037900, Aqcoe2G049000, Aqcoe2G051000, Aqcoe2G066900, Aqcoe2G068500, Aqcoe2G074500, Aqcoe2G079900, Aqcoe2G086500,
Aqcoe2G089200, Aqcoe2G089300, Aqcoe2G099300, Aqcoe2G101500, Aqcoe2G102300, Aqcoe2G104200, Aqcoe2G107900, Aqcoe2G118100, Aqcoe2G118500, Aqcoe2G119300, Aqcoe2G125000, Aqcoe2G126700, Aqcoe2G127600, Aqcoe2G137100, Aqcoe2G139500, Aqcoe2G163800, Aqcoe2G184000, Aqcoe2G189100, Aqcoe2G194000, Aqcoe2G206500, Aqcoe2G216400, Aqcoe2G221200, Aqcoe2G235100, Aqcoe2G238700, Aqcoe2G238800,
Aqcoe2G240200, Aqcoe2G244800, Aqcoe2G246300, Aqcoe2G247300, Aqcoe2G249100, Aqcoe2G261100, Aqcoe2G261300, Aqcoe2G264900, Aqcoe2G265000, Aqcoe2G266600, Aqcoe2G269400, Aqcoe2G273300, Aqcoe2G297100, Aqcoe2G298900, Aqcoe2G302400, Aqcoe2G312200, Aqcoe2G320500, Aqcoe2G322500, Aqcoe2G328600, Aqcoe2G337100, Aqcoe2G341300, Aqcoe2G347500, Aqcoe2G358600, Aqcoe2G359700, Aqcoe2G363400,
Aqcoe2G364400, Aqcoe2G370600, Aqcoe2G370800, Aqcoe2G379200, Aqcoe2G383500, Aqcoe2G392000, Aqcoe2G405700, Aqcoe2G421100, Aqcoe2G421200, Aqcoe2G427900, Aqcoe2G435600, Aqcoe2G435700, Aqcoe2G437700, Aqcoe2G438700, Aqcoe3G008400, Aqcoe3G017000, Aqcoe3G018300, Aqcoe3G025200, Aqcoe3G035200, Aqcoe3G035600, Aqcoe3G036400, Aqcoe3G037100, Aqcoe3G040100, Aqcoe3G040300, Aqcoe3G041100,
Aqcoe3G053600, Aqcoe3G059800, Aqcoe3G061500, Aqcoe3G076400, Aqcoe3G083500, Aqcoe3G084400, Aqcoe3G084600, Aqcoe3G086300, Aqcoe3G090700, Aqcoe3G090900, Aqcoe3G092500, Aqcoe3G095300, Aqcoe3G097300, Aqcoe3G101400, Aqcoe3G107300, Aqcoe3G108900, Aqcoe3G111300, Aqcoe3G111700, Aqcoe3G114100, Aqcoe3G114700, Aqcoe3G114800, Aqcoe3G117900, Aqcoe3G124400, Aqcoe3G132700, Aqcoe3G133600,
Aqcoe3G137300, Aqcoe3G139600, Aqcoe3G141600, Aqcoe3G142000, Aqcoe3G144200, Aqcoe3G146300, Aqcoe3G147400, Aqcoe3G148000, Aqcoe3G148900, Aqcoe3G170700, Aqcoe3G171000, Aqcoe3G172900, Aqcoe3G174700, Aqcoe3G177300, Aqcoe3G177900, Aqcoe3G180700, Aqcoe3G187100, Aqcoe3G193700, Aqcoe3G198800, Aqcoe3G208300, Aqcoe3G215100, Aqcoe3G217100, Aqcoe3G228900, Aqcoe3G234300, Aqcoe3G237500,
Aqcoe3G250300, Aqcoe3G251400, Aqcoe3G251800, Aqcoe3G252800, Aqcoe3G253700, Aqcoe3G254100, Aqcoe3G257100, Aqcoe3G260100, Aqcoe3G261700, Aqcoe3G270500, Aqcoe3G272200, Aqcoe3G273700, Aqcoe3G278500, Aqcoe3G283000, Aqcoe3G289200, Aqcoe3G292600, Aqcoe3G292900, Aqcoe3G296400, Aqcoe3G298100, Aqcoe3G300300, Aqcoe3G309500, Aqcoe3G310000, Aqcoe3G316000, Aqcoe3G318100, Aqcoe3G324200,
Aqcoe3G327100, Aqcoe3G329300, Aqcoe3G335300, Aqcoe3G339600, Aqcoe3G342800, Aqcoe3G345000, Aqcoe3G348200, Aqcoe3G348900, Aqcoe3G356500, Aqcoe3G362200, Aqcoe3G365500, Aqcoe3G377300, Aqcoe3G378400, Aqcoe3G380200, Aqcoe3G387100, Aqcoe3G389100, Aqcoe3G400400, Aqcoe3G404000, Aqcoe3G405100, Aqcoe3G408300, Aqcoe3G419800, Aqcoe3G419900, Aqcoe3G422000, Aqcoe3G423700, Aqcoe3G427700,
Aqcoe3G433900, Aqcoe3G434100, Aqcoe3G439700, Aqcoe4G002300, Aqcoe4G003200, Aqcoe4G010400, Aqcoe4G011200, Aqcoe4G013500, Aqcoe4G013900, Aqcoe4G014800, Aqcoe4G025700, Aqcoe4G029000, Aqcoe4G031200, Aqcoe4G041700, Aqcoe4G043600, Aqcoe4G063600, Aqcoe4G069100, Aqcoe4G069800, Aqcoe4G082400, Aqcoe4G083100, Aqcoe4G087100, Aqcoe4G092700, Aqcoe4G092800, Aqcoe4G093500, Aqcoe4G093800,
Aqcoe4G095000, Aqcoe4G099500, Aqcoe4G103800, Aqcoe4G106300, Aqcoe4G109800, Aqcoe4G111000, Aqcoe4G119700, Aqcoe4G123500, Aqcoe4G124200, Aqcoe4G125800, Aqcoe4G130900, Aqcoe4G138900, Aqcoe4G141100, Aqcoe4G147000, Aqcoe4G154700, Aqcoe4G156700, Aqcoe4G168100, Aqcoe4G169800, Aqcoe4G170500, Aqcoe4G181200, Aqcoe4G183000, Aqcoe4G186400, Aqcoe4G186900, Aqcoe4G187600, Aqcoe4G189700,
Aqcoe4G202900, Aqcoe4G206500, Aqcoe4G208600, Aqcoe4G209700, Aqcoe4G213600, Aqcoe4G220200, Aqcoe4G222600, Aqcoe4G226000, Aqcoe4G233700, Aqcoe4G235800, Aqcoe4G245400, Aqcoe4G249300, Aqcoe4G250200, Aqcoe4G252800, Aqcoe4G260100, Aqcoe4G260700, Aqcoe4G264600, Aqcoe4G283500, Aqcoe4G283800, Aqcoe4G285000, Aqcoe4G286600, Aqcoe4G291400, Aqcoe4G292700, Aqcoe4G293500, Aqcoe4G296700,
Aqcoe4G296800, Aqcoe4G305400, Aqcoe5G006100, Aqcoe5G007200, Aqcoe5G012700, Aqcoe5G014500, Aqcoe5G052500, Aqcoe5G052800, Aqcoe5G071200, Aqcoe5G071400, Aqcoe5G083700, Aqcoe5G090200, Aqcoe5G094500, Aqcoe5G094600, Aqcoe5G095200, Aqcoe5G103100, Aqcoe5G107500, Aqcoe5G109100, Aqcoe5G112100, Aqcoe5G113600, Aqcoe5G114900, Aqcoe5G115900, Aqcoe5G116100, Aqcoe5G120600, Aqcoe5G125100,
Aqcoe5G126600, Aqcoe5G130400, Aqcoe5G133400, Aqcoe5G148800, Aqcoe5G151400, Aqcoe5G155000, Aqcoe5G161300, Aqcoe5G165900, Aqcoe5G169900, Aqcoe5G179200, Aqcoe5G179300, Aqcoe5G180900, Aqcoe5G181600, Aqcoe5G189500, Aqcoe5G189700, Aqcoe5G207400, Aqcoe5G214000, Aqcoe5G214400, Aqcoe5G217700, Aqcoe5G218600, Aqcoe5G219300, Aqcoe5G220400, Aqcoe5G229800, Aqcoe5G237000, Aqcoe5G250700,
Aqcoe5G260200, Aqcoe5G263300, Aqcoe5G263500, Aqcoe5G269700, Aqcoe5G276300, Aqcoe5G282000, Aqcoe5G286800, Aqcoe5G291600, Aqcoe5G303800, Aqcoe5G304300, Aqcoe5G307600, Aqcoe5G308600, Aqcoe5G325000, Aqcoe5G331300, Aqcoe5G334300, Aqcoe5G335600, Aqcoe5G340900, Aqcoe5G344500, Aqcoe5G350000, Aqcoe5G359700, Aqcoe5G368000, Aqcoe5G371500, Aqcoe5G381200, Aqcoe5G382900, Aqcoe5G385200,
Aqcoe5G386700, Aqcoe5G390500, Aqcoe5G395900, Aqcoe5G410600, Aqcoe5G412100, Aqcoe5G412200, Aqcoe5G423000, Aqcoe5G442900, Aqcoe5G443400, Aqcoe5G454000, Aqcoe5G455900, Aqcoe5G458500, Aqcoe5G460700, Aqcoe5G465100, Aqcoe5G466500, Aqcoe5G472500, Aqcoe5G473700, Aqcoe5G477700, Aqcoe6G013000, Aqcoe6G016700, Aqcoe6G022500, Aqcoe6G024200, Aqcoe6G025400, Aqcoe6G038200, Aqcoe6G038300,
Aqcoe6G044400, Aqcoe6G045200, Aqcoe6G045900, Aqcoe6G049600, Aqcoe6G062100, Aqcoe6G076000, Aqcoe6G077800, Aqcoe6G081500, Aqcoe6G085200, Aqcoe6G092900, Aqcoe6G099500, Aqcoe6G107300, Aqcoe6G108400, Aqcoe6G117200, Aqcoe6G118200, Aqcoe6G119100, Aqcoe6G120300, Aqcoe6G124800, Aqcoe6G127500, Aqcoe6G127700, Aqcoe6G127800, Aqcoe6G132500, Aqcoe6G133800, Aqcoe6G136100, Aqcoe6G137100,
Aqcoe6G137400, Aqcoe6G138000, Aqcoe6G141800, Aqcoe6G145600, Aqcoe6G146700, Aqcoe6G155100, Aqcoe6G160900, Aqcoe6G162300, Aqcoe6G172000, Aqcoe6G172400, Aqcoe6G175900, Aqcoe6G176500, Aqcoe6G187400, Aqcoe6G201500, Aqcoe6G203300, Aqcoe6G203500, Aqcoe6G207700, Aqcoe6G208200, Aqcoe6G210100, Aqcoe6G220000, Aqcoe6G221500, Aqcoe6G226500, Aqcoe6G227000, Aqcoe6G227400, Aqcoe6G232400,
Aqcoe6G233000, Aqcoe6G260900, Aqcoe6G267000, Aqcoe6G268800, Aqcoe6G274400, Aqcoe6G277600, Aqcoe6G291300, Aqcoe6G299700, Aqcoe6G300000, Aqcoe6G304000, Aqcoe6G310200, Aqcoe6G323200, Aqcoe7G000400, Aqcoe7G003400, Aqcoe7G003500, Aqcoe7G007100, Aqcoe7G010000, Aqcoe7G011400, Aqcoe7G018400, Aqcoe7G029900, Aqcoe7G038100, Aqcoe7G045000, Aqcoe7G049700, Aqcoe7G055600, Aqcoe7G062400,
Aqcoe7G062900, Aqcoe7G069700, Aqcoe7G072300, Aqcoe7G087500, Aqcoe7G087700, Aqcoe7G089100, Aqcoe7G089700, Aqcoe7G090100, Aqcoe7G090700, Aqcoe7G099600, Aqcoe7G105800, Aqcoe7G106300, Aqcoe7G112800, Aqcoe7G116200, Aqcoe7G116900, Aqcoe7G119200, Aqcoe7G121000, Aqcoe7G121200, Aqcoe7G121600, Aqcoe7G124400, Aqcoe7G144200, Aqcoe7G144300, Aqcoe7G148600, Aqcoe7G149000, Aqcoe7G151200,
Aqcoe7G152500, Aqcoe7G178600, Aqcoe7G178700, Aqcoe7G181000, Aqcoe7G185200, Aqcoe7G185600, Aqcoe7G191000, Aqcoe7G191900, Aqcoe7G196900, Aqcoe7G197600, Aqcoe7G198800, Aqcoe7G200900, Aqcoe7G202800, Aqcoe7G203900, Aqcoe7G213900, Aqcoe7G215100, Aqcoe7G215900, Aqcoe7G222400, Aqcoe7G233200, Aqcoe7G236900, Aqcoe7G237300, Aqcoe7G239200, Aqcoe7G241400, Aqcoe7G243600, Aqcoe7G243700,
Aqcoe7G247000, Aqcoe7G252300, Aqcoe7G257500, Aqcoe7G260500, Aqcoe7G262700, Aqcoe7G286000, Aqcoe7G289200, Aqcoe7G293700, Aqcoe7G294800, Aqcoe7G296600, Aqcoe7G304100, Aqcoe7G304800, Aqcoe7G305700, Aqcoe7G309400, Aqcoe7G314700, Aqcoe7G334000, Aqcoe7G338300, Aqcoe7G341500, Aqcoe7G354800, Aqcoe7G355000, Aqcoe7G358800, Aqcoe7G361300, Aqcoe7G363800, Aqcoe7G364500, Aqcoe7G366600,
Aqcoe7G370000, Aqcoe7G376200, Aqcoe7G384000, Aqcoe7G386900, Aqcoe7G387400, Aqcoe7G390300, Aqcoe7G396500, Aqcoe7G413300, Aqcoe7G418600, Aqcoe7G422100, Aqcoe7G433600, Aqcoe7G434200, Aqcoe7G436300, Aqcoe7G438700, Aqcoe7G441600
